XMP biosynthesis via de novo pathway in Amycolatopsis keratiniphila

Class: Purine metabolism. Proteins placed by automatic annotation (unreviewed entries).

Sub-pathway: XMP from IMP
Step 1 of 1: IMP dehydrogenase (EC 1.1.1.205). Genes: guaB (AORI_0760, R4SI88)
  IMP + NAD(+) + H2O = XMP + NADH + H(+) [RHEA:11708]
